Organism: Trichosporon asahii var. asahii CBS 8904. Proteins placed by automatic annotation (unreviewed entries).

Other members. Genes: A1Q2_04114 (K1VXR4)

Pathway: 7,8-dihydroneopterin triphosphate biosynthesis (cofactor biosynthesis) in Trichosporon asahii var. asahii CBS 8904.
